Organism: Geoalkalibacter ferrihydriticus DSM 17813. Proteins placed by automatic annotation (unreviewed entries).

Sub-pathway: CoA from (R)-pantothenate
Step 1 of 5: pantothenate kinase (EC 2.7.1.33). Genes: coaX (GFER_09240, A0A0C2DSH2)
  (R)-pantothenate + ATP = (R)-4'-phosphopantothenate + ADP + H(+) [RHEA:16373]
Step 3 of 5: phosphopantothenoylcysteine decarboxylase (EC 4.1.1.36); phosphopantothenate--cysteine ligase (CTP) (EC 6.3.2.5). Genes: coaBC (GFER_07680, A0A0C2DUU0)
  N-[(R)-4-phosphopantothenoyl]-L-cysteine + H(+) = (R)-4'-phosphopantetheine + CO2 [RHEA:16793]
  (R)-4'-phosphopantothenate + L-cysteine + CTP = N-[(R)-4-phosphopantothenoyl]-L-cysteine + CMP + diphosphate + H(+) [RHEA:19397]
Step 4 of 5: pantetheine-phosphate adenylyltransferase (EC 2.7.7.3). Genes: coaD (GFER_01345, A0A0C2HXB4)
  (R)-4'-phosphopantetheine + ATP + H(+) = 3'-dephospho-CoA + diphosphate [RHEA:19801]

Pathway: coenzyme A biosynthesis (cofactor biosynthesis) in Geoalkalibacter ferrihydriticus DSM 17813.
